Organism: Algoriphagus sanaruensis. Proteins placed by automatic annotation (unreviewed entries).

Sub-pathway: D-alanine from L-alanine
Step 1 of 1: alanine racemase (EC 5.1.1.1). Genes: AO498_02375 (A0A142EJC1)
  L-alanine = D-alanine [RHEA:20249]

Pathway: D-alanine biosynthesis (amino-acid biosynthesis) in Algoriphagus sanaruensis.
